A KEGG organism pathway
Organism: Legionella sainthelensi (Prokaryotes > Bacteria > other Gammaproteobacteria > Legionella)
Projected from a reference pathway through KEGG orthologs, so not all of it need apply to this organism.

[Reactions]
- 5-Dehydroavenasterol <=> Isofucosterol (R07487, EC 1.3.1.21). Catalysed by 7-dehydrocholesterol reductase: CAB17_10890.
- 5-Dehydroepisterol <=> 24-Methylenecholesterol (R07492, EC 1.3.1.21). Catalysed by 7-dehydrocholesterol reductase: CAB17_10890.
- 7-Dehydrocholesterol => Cholesterol. Cholesterol + NAD+ <=> 7-Dehydrocholesterol + NADH + H+ (R01451, EC 1.3.1.21). Catalysed by 7-dehydrocholesterol reductase: CAB17_10890.
- 7-Dehydrocholesterol => Cholesterol. Cholesterol + NADP+ <=> 7-Dehydrocholesterol + NADPH + H+ (R01456, EC 1.3.1.21). Catalysed by 7-dehydrocholesterol reductase: CAB17_10890.

The pathway described above: Steroid biosynthesis - Legionella sainthelensi
KEGG pathway lsh00100
Class: Metabolism > Lipid metabolism
